A KEGG organism pathway
Organism: Girardinichthys multiradiatus (darkedged splitfin) (Eukaryotes > Animals > Fishes > other Teleostei)
Genes are placed on KEGG's reference pathway by orthology. The organism may not use every step.

Genes:
  ube2r2 (124856440): ubiquitin-conjugating enzyme E2 R2 [K02207; EC 2.3.2.23]
  cdc34b (124870422): cell division cycle 34 homolog (S. cerevisiae) b [K02207; EC 2.3.2.23]
  cdc34a (124874422): cell division cycle 34 homolog (S. cerevisiae) a [K02207; EC 2.3.2.23]
  uba52 (124873551): ubiquitin-60S ribosomal protein L40 [K02927]
  rps27a (124859255): ubiquitin-40S ribosomal protein S27a [K02977]
  skp1 (124876349): S-phase kinase-associated protein 1 [K03094]
  traf6 (124866796): TNF receptor-associated factor 6 isoform X1 [K03175; EC 2.3.2.27]
  uba7 (124857583): ubiquitin-like modifier-activating enzyme 1 [K03178; EC 6.2.1.45]
  uba1 (124865496): ubiquitin-like modifier-activating enzyme 1 [K03178; EC 6.2.1.45]
  124858143: cullin 1 [K03347]
  anapc1 (124859411): anaphase-promoting complex subunit 1 isoform X1 [K03348]
  124862802: anaphase-promoting complex subunit 2-like [K03349]
  124864244: anaphase-promoting complex subunit 2-like [K03349]
  124863581: cell division cycle protein 27 homolog [K03350]
  124865047: cell division cycle protein 27 homolog [K03350]
  anapc4 (124874570): anaphase-promoting complex subunit 4 isoform X1 [K03351]
  anapc5 (124877583): anaphase-promoting complex subunit 5 [K03352]
  cdc16 (124870824): cell division cycle protein 16 homolog [K03353]
  anapc7 (124877160): anaphase-promoting complex subunit 7 [K03354]
  cdc23 (124876789): cell division cycle protein 23 homolog isoform X1 [K03355]
  anapc10 (124881135): anaphase-promoting complex subunit 10 isoform X1 [K03357]
  anapc11 (124868713): anaphase-promoting complex subunit 11 [K03358]
  cdc26 (124872709): anaphase-promoting complex subunit CDC26 isoform X1 [K03359]
  fbxw11a (124860128): F-box and WD-40 domain protein 1/11 [K03362]
  cdc20 (124870244): cell division cycle 20, cofactor of APC complex [K03363]
  124878629: cell division cycle protein 20 homolog B-like isoform X1 [K03363]
  fzr1b (124869667): fizzy-related protein homolog [K03364]
  fzr1a (124870509): fizzy/cell division cycle 20 related 1a [K03364]
  124863171: RING-box protein 1 [K03868; EC 2.3.2.32]
  124864508: RING-box protein 1 [K03868; EC 2.3.2.32]
  124870555: cullin-3-like [K03869]
  cul3b (124884380): cullin-3b isoform X1 [K03869]
  cul2 (124858350): cullin 2 [K03870]
  vhl (124856862): von Hippel-Lindau disease tumor supressor [K03871]
  eloca (124857769): elongin C paralog a [K03872]
  124862751: elongin-B [K03873]
  124865025: elongin-B [K03873]
  124874715: elongin-B-like [K03873]
  skp2 (124872139): F-box and leucine-rich repeat protein 1 (S-phase kinase-associated protein 2) [K03875]
  siah1 (124877778): E3 ubiquitin-protein ligase Siah1 isoform X1 [K04506; EC 2.3.2.27]
  ube2l3a (124872659): ubiquitin-conjugating enzyme E2 L3a [K04552; EC 2.3.2.23]
  ube2l3b (124877945): ubiquitin-conjugating enzyme E2 L3b isoform X1 [K04552; EC 2.3.2.23]
  ube2j2 (124857542): ubiquitin-conjugating enzyme E2 J2 [K04554; EC 2.3.2.23]
  ube2g2 (124871648): ubiquitin-conjugating enzyme E2 G2 [K04555; EC 2.3.2.23]
  prkn (124859578): E3 ubiquitin-protein ligase parkin isoform X1 [K04556; EC 2.3.2.31]
  ube2ka (124861004): ubiquitin-conjugating enzyme E2Ka (UBC1 homolog, yeast) isoform X1 [K04649; EC 2.3.2.23]
  ube2kb (124867919): ubiquitin-conjugating enzyme E2Kb (UBC1 homolog, yeast) isoform X1 [K04649; EC 2.3.2.23]
  124863178: E3 ubiquitin-protein ligase SMURF2 [K04678; EC 2.3.2.26]
  124863406: E3 ubiquitin-protein ligase SMURF1 isoform X1 [K04678; EC 2.3.2.26]
  124864596: E3 ubiquitin-protein ligase SMURF1 isoform X1 [K04678; EC 2.3.2.26]
  124864966: E3 ubiquitin-protein ligase SMURF2-like [K04678; EC 2.3.2.26]
  124868225: E3 ubiquitin-protein ligase SMURF2-like isoform X1 [K04678; EC 2.3.2.26]
  124863120: suppressor of cytokine signaling 1-like [K04694]
  124864623: suppressor of cytokine signaling 1-like [K04694]
  124868645: suppressor of cytokine signaling 1-like [K04694]
  124862195: suppressor of cytokine signaling 3-like [K04696]
  124864481: suppressor of cytokine signaling 3-like isoform X1 [K04696]
  socs3b (124875219): suppressor of cytokine signaling 3b [K04696]
  pias1b (124860443): E3 SUMO-protein ligase PIAS1 [K04706; EC 2.3.2.-]
  124866946: E3 SUMO-protein ligase PIAS1 [K04706; EC 2.3.2.-]
  124876272: E3 ubiquitin-protein ligase CBL-like [K04707; EC 2.3.2.27]
  cbl (124883956): E3 ubiquitin-protein ligase CBL isoform X1 [K04707; EC 2.3.2.27]
  xiap (124859842): E3 ubiquitin-protein ligase XIAP [K04725; EC 2.3.2.27]
  wwp2 (124877903): NEDD4-like E3 ubiquitin-protein ligase WWP2 isoform X1 [K05630; EC 2.3.2.26]
  itcha (124856772): itchy E3 ubiquitin protein ligase a [K05632; EC 2.3.2.26]
  itchb (124868273): itchy E3 ubiquitin protein ligase b [K05632; EC 2.3.2.26]
  124857835: NEDD4-like E3 ubiquitin-protein ligase WWP1 isoform X1 [K05633; EC 2.3.2.26]
  mdm2 (124883299): E3 ubiquitin-protein ligase Mdm2 [K06643; EC 2.3.2.27]
  ube2c (124856897): ubiquitin-conjugating enzyme E2 C [K06688; EC 2.3.2.23]
  124855193: ubiquitin-conjugating enzyme E2 D2-like isoform X1 [K06689; EC 2.3.2.23]
  124859678: ubiquitin-conjugating enzyme E2 D4-like [K06689; EC 2.3.2.23]
  124860292: ubiquitin-conjugating enzyme E2 2-like isoform X1 [K06689; EC 2.3.2.23]
  ube2d2 (124860417): ubiquitin-conjugating enzyme E2 D2 [K06689; EC 2.3.2.23]
  ube2d4 (124878100): ubiquitin-conjugating enzyme E2 D4 [K06689; EC 2.3.2.23]
  rhobtb4 (124877717): Rho-related BTB domain-containing protein 1/2 [K07868]
  124878566: Rho-related BTB domain-containing protein 1/2 [K07868]
  124861591: E3 ubiquitin-protein ligase Midline-1-like [K08285; EC 2.3.2.27]
  mid1 (124871483): E3 ubiquitin-protein ligase Midline-1 isoform X1 [K08285; EC 2.3.2.27]
  stub1 (124875672): E3 ubiquitin-protein ligase CHIP [K09561; EC 2.3.2.27]
  fbxo2 (124856887): F-box protein 2 [K10099]
  ddb2 (124882015): DNA damage-binding protein 2 isoform X1 [K10140]
  cop1 (124870475): E3 ubiquitin-protein ligase COP1 isoform X1 [K10143; EC 2.3.2.27]
  rchy1 (124877352): RING finger and CHY zinc finger domain-containing protein 1 isoform X1 [K10144; EC 2.3.2.27]
  fbxw7 (124868294): F-box/WD repeat-containing protein 7 isoform X1 [K10260]
  124880890: F-box/WD repeat-containing protein 7-like isoform X1 [K10260]
  fbxw8 (124877704): F-box and WD-40 domain protein 8 [K10264]
  fbxo4 (124878572): F-box protein 4 [K10291]
  si:rp71-68n21.9 (124870943): kelch-like protein 9/13 [K10447]
  klhl13 (124876533): kelch-like protein 9/13 [K10447]
  keap1a (124855944): kelch-like protein 19 [K10456]
  keap1b (124868298): kelch-like protein 19 [K10456]
  ercc8 (124878475): DNA excision repair protein ERCC-8 [K10570]
  det1 (124877943): de-etiolated-1 [K10571]
  124860270: ubiquitin-conjugating enzyme E2 A [K10573; EC 2.3.2.23]
  ube2al (124871575): ubiquitin conjugating enzyme E2 A, like [K10573; EC 2.3.2.23]
  ube2b (124876436): ubiquitin-conjugating enzyme E2 B isoform X1 [K10574; EC 2.3.2.23]
  ube2g1a (124876151): ubiquitin-conjugating enzyme E2 G1a [K10575; EC 2.3.2.23]
  124877188: ubiquitin-conjugating enzyme E2 G1-like [K10575; EC 2.3.2.23]
  124856816: ubiquitin-conjugating enzyme E2 H-like [K10576; EC 2.3.2.23]
  ube2h (124883047): ubiquitin-conjugating enzyme E2 H isoform X1 [K10576; EC 2.3.2.23]
  ube2j1 (124882210): ubiquitin-conjugating enzyme E2 J1 isoform X1 [K10578; EC 2.3.2.23]
  124862991: NEDD8-conjugating enzyme Ubc12 isoform X1 [K10579; EC 2.3.2.34]
  124864464: NEDD8-conjugating enzyme Ubc12 isoform X1 [K10579; EC 2.3.2.34]
  ube2na (124857196): ubiquitin-conjugating enzyme E2Na [K10580; EC 2.3.2.23]
  ube2nb (124883292): ubiquitin-conjugating enzyme E2Nb [K10580; EC 2.3.2.23]
  ube2o (124868479): (E3-independent) E2 ubiquitin-conjugating enzyme UBE2O [K10581; EC 2.3.2.24]
  124856468: ubiquitin-conjugating enzyme E2 Q2-like isoform X1 [K10582; EC 2.3.2.23]
  124866983: ubiquitin-conjugating enzyme E2 Q2-like [K10582; EC 2.3.2.23]
  ube2ql1 (124879769): ubiquitin-conjugating enzyme E2Q-like protein 1 [K10582; EC 2.3.2.23]
  ube2s (124865818): ubiquitin-conjugating enzyme E2 S [K10583; EC 2.3.2.23]
  124862677: ubiquitin-conjugating enzyme E2 Z-like [K10585; EC 2.3.2.23]
  124864835: ubiquitin-conjugating enzyme E2 Z-like [K10585; EC 2.3.2.23]
  birc6 (124859542): baculoviral IAP repeat-containing protein 6 isoform X1 [K10586; EC 2.3.2.23]
  124861586: ubiquitin-protein ligase E3A isoform X1 [K10587; EC 2.3.2.26]
  ube3a (124873895): ubiquitin-protein ligase E3A [K10587; EC 2.3.2.26]
  ube3b (124878587): ubiquitin-protein ligase E3B [K10588; EC 2.3.2.26]
  ube3c (124858208): ubiquitin-protein ligase E3C [K10589; EC 2.3.2.26]
  trip12 (124884311): E3 ubiquitin-protein ligase TRIP12 isoform X1 [K10590; EC 2.3.2.26]
  nedd4a (124867084): E3 ubiquitin-protein ligase NEDD4a isoform X1 [K10591; EC 2.3.2.26]
  huwe1 (124866510): E3 ubiquitin-protein ligase HUWE1 [K10592; EC 2.3.2.26]
  ubr5 (124865863): E3 ubiquitin-protein ligase UBR5 isoform X1 [K10593; EC 2.3.2.26]
  herc1 (124866702): probable E3 ubiquitin-protein ligase HERC1 isoform X1 [K10594; EC 2.3.2.26]
  124872543: probable E3 ubiquitin-protein ligase HERC1 [K10594; EC 2.3.2.26]
  herc2 (124874450): E3 ubiquitin-protein ligase HERC2 [K10595; EC 2.3.2.26]
  ube4a (124884240): ubiquitin conjugation factor E4 A [K10596; EC 2.3.2.27]
  ube4b (124871545): ubiquitin conjugation factor E4 B isoform X1 [K10597; EC 2.3.2.27]
  ppil2 (124878109): RING-type E3 ubiquitin-protein ligase PPIL2 [K10598; EC 5.2.1.8]
  prpf19 (124859806): pre-mRNA-processing factor 19 [K10599; EC 2.3.2.27]
  ubox5 (124877242): U-box domain-containing protein 5 [K10600; EC 2.3.2.27]
  syvn1 (124860623): E3 ubiquitin-protein ligase synoviolin isoform X1 [K10601; EC 2.3.2.27]
  124865885: E3 ubiquitin-protein ligase NHLRC1-like [K10602; EC 2.3.2.27]
  aire (124870514): autoimmune regulator [K10603]
  124862203: probable E3 ubiquitin-protein ligase MGRN1 isoform X1 [K10604; EC 2.3.2.27]
  124864086: probable E3 ubiquitin-protein ligase MGRN1 isoform X1 [K10604; EC 2.3.2.27]
  124875033: breast cancer type 1 susceptibility protein homolog [K10605; EC 2.3.2.27]
  fancl (124859185): E3 ubiquitin-protein ligase FANCL isoform X1 [K10606; EC 2.3.2.27]
  trim32 (124872313): E3 ubiquitin-protein ligase TRIM32 [K10607; EC 2.3.2.27]
  trim37 (124876375): E3 ubiquitin-protein ligase TRIM37 isoform X1 [K10608; EC 2.3.2.27]
  cul4b (124860372): cullin-4B isoform X1 [K10609]
  cul4a (124867078): cullin-4A [K10609]
  ddb1 (124866871): DNA damage-binding protein 1 [K10610]
  rnf7 (124883930): RING-box protein 2 [K10611]
  124877009: cullin-5-like isoform X1 [K10612]
  124884007: cullin-5 isoform X1 [K10612]
  124859650: probable E3 ubiquitin-protein ligase HERC4 isoform X1 [K10614; EC 2.3.2.26]
  herc3 (124868301): probable E3 ubiquitin-protein ligase HERC3 isoform X1 [K10614; EC 2.3.2.26]
  herc4 (124859203): probable E3 ubiquitin-protein ligase HERC4 [K10615; EC 2.3.2.26]
  sae1 (124884580): SUMO-activating enzyme subunit 1 [K10684; EC 6.2.1.45]
  uba2 (124855565): SUMO-activating enzyme subunit 2 isoform X1 [K10685; EC 6.2.1.45]
  uba3 (124856575): NEDD8-activating enzyme E1 catalytic subunit isoform X1 [K10686; EC 6.2.1.64]
  124870880: NEDD8-activating enzyme E1 catalytic subunit isoform X1 [K10686; EC 6.2.1.64]
  ube2f (124871997): NEDD8-conjugating enzyme UBE2F [K10687; EC 2.3.2.34]
  ube2wb (124858407): probable ubiquitin-conjugating enzyme E2 W-B isoform X1 [K10688; EC 2.3.2.23, 2.3.2.25]
  uba6 (124868022): ubiquitin-like modifier-activating enzyme 6 [K10699; EC 6.2.1.45]
  anapc13 (124878812): anaphase-promoting complex subunit 13 [K12456]
  nedd4l (124872390): E3 ubiquitin-protein ligase NEDD4-like isoform X1 [K13305; EC 2.3.2.26]
  birc2 (124876393): baculoviral IAP repeat-containing protein 2 isoform X1 [K16060]
  birc7 (124871120): baculoviral IAP repeat-containing protein 7/8 [K16061]
  pias2 (124877808): E3 SUMO-protein ligase PIAS2 [K16063; EC 2.3.2.-]
  pias4a (124874250): E3 SUMO-protein ligase PIAS4-A isoform X1 [K16065; EC 2.3.2.27]
  124865865: ubiquitin-conjugating enzyme E2 E1-like isoform X1 [K20217; EC 2.3.2.23]
  124866411: ubiquitin-conjugating enzyme E2 E2 [K20217; EC 2.3.2.23]
  124878680: ubiquitin-conjugating enzyme E2 E2-like [K20217; EC 2.3.2.23]
  ube2e1 (124878977): ubiquitin-conjugating enzyme E2 E1 [K20217; EC 2.3.2.23]
  cblc (124865720): E3 ubiquitin-protein ligase CBL-C isoform X1 [K22518; EC 2.3.2.27]
  anapc15 (124883610): anaphase-promoting complex subunit 15 [K25228]
  anapc16 (124875374): anaphase-promoting complex subunit 16 [K25229]

This pathway is Ubiquitin mediated proteolysis - Girardinichthys multiradiatus (darkedged splitfin).
KEGG pathway gmu04120
Class: Genetic Information Processing > Folding, sorting and degradation
